Organism: Brassica napus
Source: MapMan bin assignment (PLAZA 5.0)

Genes assigned to this bin (5):
C09p54220, C09p29590, A06p23210, C09p54260, C09p54280

MapMan bin: Photosynthesis > photophosphorylation > photosystem I > PS-I complex > component PsaI
Identifier: 1.1.4.2.9
Parent bin: Photosynthesis > photophosphorylation > photosystem I > PS-I complex
